A KEGG organism pathway
Organism: Aptenodytes forsteri (emperor penguin) (Eukaryotes > Animals > Birds > other Neoaves)
Projected from a reference pathway through KEGG orthologs, so not all of it need apply to this organism.
Only part of this genome's gene assignments is listed here.

[Interactions and regulation (reference wiring, genes placed by orthology)]
  VAMP1/VAMP2/VAMP3 activates the complex of SNAP23 + STX1A/STX2/103906240 [STX1B_2_3].
  VAMP4 activates the complex of SNAP23 + STX1A/STX2/103906240 [STX1B_2_3].
  VAMP4 activates the complex of STX16 + STX6 + VTI1A/VTI1B.
  YKT6 activates the complex of VTI1A/VTI1B + STX8 + STX7.
  BET1/BET1L activates the complex of 103904028 [SEC22] + GOSR2.
  103904028 [SEC22] activates the complex of BNIP1 + USE1 + STX18.

[Genes]
  STX1A (103896515): syntaxin-1A isoform X1 [K04560]
  STX2 (103894858): LOW QUALITY PROTEIN: syntaxin-2 [K08486]
  103906240: syntaxin-1A-like [K08486]
  STX19 (103895067): syntaxin-19 [K08487]
  STX11 (103901599): syntaxin-11 [K08487]
  STX7 (103900753): syntaxin-7 [K08488]
  STX16 (103895196): syntaxin-16 isoform X1 [K08489]
  STX17 (103896751): syntaxin-17 isoform X1 [K08491]
  STX18 (103894406): syntaxin-18 isoform X1 [K08492]
  VTI1A (103897904): vesicle transport through interaction with t-SNAREs homolog 1A [K08493]
  VTI1B (103902489): vesicle transport through interaction with t-SNAREs homolog 1B [K08493]
  GOSR1 (103898117): Golgi SNAP receptor complex member 1 [K08495]
  GOSR2 (103906032): Golgi SNAP receptor complex member 2 isoform X1 [K08496]
  BNIP1 (103904317): vesicle transport protein SEC20 [K08497]
  STX6 (103896140): syntaxin-6 [K08498]
  STX8 (103903875): syntaxin-8 [K08501]
  BET1 (103904958): BET1 homolog [K08504]
  BET1L (103906298): BET1-like protein [K08504]
  USE1 (103902915): LOW QUALITY PROTEIN: vesicle transport protein USE1 [K08507]
  SNAP23 (103897522): synaptosomal-associated protein 23 [K08508]
  SNAP29 (103900232): synaptosomal-associated protein 29 [K08509]
  VAMP1 (103905490): vesicle-associated membrane protein 1 [K08510]
  VAMP4 (103893995): vesicle-associated membrane protein 4 [K08513]
  VAMP7 (103894089): vesicle-associated membrane protein 7 [K08515]
  YKT6 (103904183): synaptobrevin homolog YKT6 [K08516]
  103904028: vesicle-trafficking protein SEC22b [K08517]
  VAMP2 (103894034): vesicle-associated membrane protein 2 [K13504]
  VAMP3 (103894749): vesicle-associated membrane protein 3 [K13505]

The pathway described above: SNARE interactions in vesicular transport - Aptenodytes forsteri (emperor penguin)
KEGG pathway afor04130
Class: Genetic Information Processing > Folding, sorting and degradation
